Organism: Medicago truncatula
Source: MapMan bin assignment (PLAZA 5.0)

Genes assigned to this bin (1):
- Medtr8g040560

MapMan bin: Cell cycle organisation > cell cycle control > regulation > key regulator (RBR)
Identifier: 13.1.2.2
Parent bin: Cell cycle organisation > cell cycle control > regulation
